LPS lipid A biosynthesis in Paracoccus liaowanqingii

Class: Bacterial outer membrane biogenesis. Proteins placed by automatic annotation (unreviewed entries).

Member: UDP-N-acetylglucosamine diphosphorylase (EC 2.7.7.23); glucosamine-1-phosphate N-acetyltransferase (EC 2.3.1.157). Genes: glmU (E4L95_00810, A0A4Z1CSW8)
  N-acetyl-alpha-D-glucosamine 1-phosphate + UTP + H(+) = UDP-N-acetyl-alpha-D-glucosamine + diphosphate [RHEA:13509]
  alpha-D-glucosamine 1-phosphate + acetyl-CoA = N-acetyl-alpha-D-glucosamine 1-phosphate + CoA + H(+) [RHEA:13725]
Member: UDP-3-O-(3-hydroxymyristoyl)glucosamine N-acyltransferase (EC 2.3.1.191). Genes: lpxD (E4L95_10150, A0A4Z1C9I2)
  a UDP-3-O-[(3R)-3-hydroxyacyl]-alpha-D-glucosamine + a (3R)-hydroxyacyl-[ACP] = a UDP-2-N,3-O-bis[(3R)-3-hydroxyacyl]-alpha-D-glucosamine + holo-[ACP] + H(+) [RHEA:53836]
